A KEGG organism pathway
Organism: Aeromonas salmonicida subsp. salmonicida A449 (Prokaryotes > Bacteria > other Gammaproteobacteria > Aeromonas)
Genes are placed on KEGG's reference pathway by orthology. The organism may not use every step.

Reactions
Trinitrotoluene => 4-Hydroxylamino-2,6-dinitrotoluene. Trinitrotoluene + 2 NADPH + 2 H+ <=> 4-Hydroxylamino-2,6-dinitrotoluene + 2 NADP+ + H2O (R08014, EC 1.-.-.-). Catalysed by N-ethylmaleimide reductase: ASA_0731, nemA (ASA_2505).
2,4-Diamino-6-nitrotoluene <=> 2,4-Diamino-6-hydroxylaminotoluene (R08034, EC 1.12.99.6). Catalysed by hydrogenase large subunit: hybC (ASA_1791); hydrogenase small subunit: hybO (ASA_1788).
Trinitrotoluene => 4-Hydroxylamino-2,6-dinitrotoluene. Trinitrotoluene + 2 NADH + 2 H+ <=> 4-Hydroxylamino-2,6-dinitrotoluene + 2 NAD+ + H2O (R08017, EC 1.-.-.-). Catalysed by N-ethylmaleimide reductase: ASA_0731, nemA.
Trinitrotoluene => 2-Hydroxylamino-4,6-dinitrotoluene. Trinitrotoluene + 2 NADH + 2 H+ <=> 2-Hydroxylamino-4,6-dinitrotoluene + 2 NAD+ + H2O (R08042, EC 1.-.-.-). Catalysed by N-ethylmaleimide reductase: ASA_0731, nemA.

This pathway is Nitrotoluene degradation - Aeromonas salmonicida subsp. salmonicida A449.
KEGG pathway asa00633
Class: Metabolism > Xenobiotics biodegradation and metabolism
